Organism: Caenorhabditis elegans

Inferred computationally, by protein orthology, from the curated human pathway; names of forms and residue numbers follow that pathway's proteins.

Steps (the source gives no order):

Reaction 1: SLC35A1 exchanges CMP-Neu5Ac for CMP
Equation: CMP [Golgi lumen] + CMP-Neu5Ac [cytosol] -> CMP [cytosol] + CMP-Neu5Ac [Golgi lumen]
Catalysed by: ugtp-1 [Golgi membrane], CMP-N-acetylneuraminate transmembrane transporter activity
Where:
  CMP = cytidine 5'-monophosphate(2-)
  CMP-Neu5Ac = CMP-N-acetyl-beta-neuraminate(2-)
Evidence (PubMed): 9010752, 15576474

Reaction 2: Proton-coupled sialic acid co-transport
Equation: H+ [lysosomal lumen] + SA [lysosomal lumen] -> H+ [cytosol] + SA [cytosol]
Catalysed by: SLC17A5 (slc-17.2) [lysosomal membrane], sialic acid:proton symporter activity
Where:
  SA = N-acetylneuraminate
Evidence (PubMed): 11751519, 10581036, 10947946

Members (2): slc-17.2, ugtp-1

Name of the pathway: Sialic acid metabolism
Reactome R-CEL-4085001

Part of: Synthesis of substrates in N-glycan biosythesis

Evidence (PubMed): 22526796, 21689720